One subsystem of KBase model GCF_001511815.1, a genome-scale metabolic model of Streptomyces reticuli: 3 reactions and 3 genes.
The model file names no subsystems; reactions are grouped by the subsystem or pathway that their identifiers have in BiGG, VMH, KEGG or MetaCyc, so a group may be only a fragment of its pathway.

1. 6-Carboxyhexanoyl-CoA:L-alanine C-carboxyhexanoyltransferase (decarboxylating), EC 2.3.1.47
   L-Alanine + H+ + Pimeloyl-CoA -> CoA + CO2 + 8-Amino-7-oxononanoate  (cytosol)
   Genes: TUE45_RS08090

2. S-Adenosyl-L-methionine:8-amino-7-oxononanoate aminotransferase, EC 2.6.1.62
   S-Adenosyl-L-methionine + 8-Amino-7-oxononanoate <-> 7-8-Diaminononanoate + S-Adenosyl-4-methylthio-2-oxobutanoate  (cytosol)
   Genes: TUE45_RS08100

3. 7,8-Diaminononanoate:carbon-dioxide cyclo-ligase, EC 6.3.3.3
   ATP + CO2 + 7-8-Diaminononanoate -> ADP + Phosphate + 3 H+ + Dethiobiotin  (cytosol)
   Genes: TUE45_RS08105

Subsystem: Biotin metabolism